Chlorocyclohexane and chlorobenzene degradation - Photorhabdus luminescens
KEGG pathway plui00361
Organism: Photorhabdus luminescens (Prokaryotes > Bacteria > Enterobacteria > Photorhabdus)
Projected from a reference pathway through KEGG orthologs, so not all of it need apply to this organism.
Class: Metabolism > Xenobiotics biodegradation and metabolism

Reactions:
2,4-Dichlorophenol => 3,5-Dichlorocatechol. 2,4-Dichlorophenol + Oxygen + NADPH + H+ <=> 3,5-Dichlorocatechol + NADP+ + H2O (R03997, EC 1.14.13.20). Catalysed by 2,4-dichlorophenol 6-monooxygenase: CE143_03060.
4-Chlorophenol => 4-Chlorocatechol. 4-Chlorophenol + Oxygen + NADPH + H+ <=> 4-Chlorocatechol + NADP+ + H2O (R05441, EC 1.14.13.20). Catalysed by 2,4-dichlorophenol 6-monooxygenase: CE143_03060.
